Predicted complex DCAF4L2-KCNC1-KCNC3-KCNC4 and others
Organism: Homo sapiens
Complex Portal accession: CPX-23557

Components:
1. PAX6 (Paired box protein Pax-6, UniProt P26367)
2. KCNC1 (Voltage-gated potassium channel KCNC1, UniProt P48547)
3. KCNC4 (Voltage-gated potassium channel KCNC4, UniProt Q03721)
4. KCNC3 (Voltage-gated potassium channel KCNC3, UniProt Q14003)
5. DCAF4L2 (DDB1- and CUL4-associated factor 4-like protein 2, UniProt Q8NA75)
6. TNS1 (Tensin-1, UniProt Q9HBL0)

hu.MAP: huMAP3_11269.1
Evidence: machine learning method evidence used in automatic assertion (ECO:0008004)